Reactions with no subsystem in Bathymodiolus platifrons methanotrophic gill symbiont HPD1508 B01 01
Subsystem of EMBL GEMs Bathymodiolus platifrons methanotrophic gill symbiont HPD1508 B01 01, a genome-scale metabolic model of Bathymodiolus platifrons methanotrophic gill symbiont HPD1508 B01 01. It holds 7 reactions and 4 genes.

1. Oxygen Independent coproporphyrinogen-III oxidase
   2 S-Adenosyl-L-methionine + Coproporphyrinogen III + 2 NADPH + 2 Ferredoxin (oxidized form 4:2) => 2 CO2 + 2 5'-Deoxyadenosine + 2 H+ + 2 L-Methionine + 2 NADP+ + Protoporphyrinogen IX + 2 Ferredoxin (reduced form 4:2)  (cytosol)
   Genes: WP_087868225.1

2. Pyruvate synthase
   CoA + Pyruvate + Ferredoxin (oxidized form 4:2) <=> Acetyl-CoA + CO2 + H+ + Ferredoxin (reduced form 4:2)  (cytosol)
   Genes: WP_087868819.1

3. Biomass reaction
   0.000215957 10-Formyltetrahydrofolate + 0.497466 L-Alanine + 0.000215957 S-Adenosyl-L-methionine + 0.286451 L-Arginine + 0.233442 L-Asparagine + 0.233442 L-Aspartate + 52.4155 ATP + 0.00504062 Calcium + 0.00504062 Chloride + 0.000557809 CoA + 9.68419e-05 Co2+ + 0.129292 CTP + 0.000686609 Cu2+ + 0.0886878 L-Cysteine + 0.0253397 DATP + 0.0261638 DCTP + 0.0261638 DGTP + 0.0253397 DTTP + 0.000215957 FAD + 0.00650293 Fe2+ + 0.00756142 Fe3+ + 0.254849 L-Glutamine + 0.254849 L-Glutamate + 0.59329 Glycine + 0.208303 GTP + 47.0666 H2O + 0.0917461 L-Histidine + 0.281354 L-Isoleucine + 0.189029 Potassium + 0.436303 L-Leucine + 0.332324 L-Lysine + 0.148832 L-Methionine + 0.00840103 Magnesium + 0.000215957 5,10-Methylenetetrahydrofolate + 0.000669178 Mn2+ + 9.68419e-05 Menaquinol 8 + 0.00177318 NAD+ + 0.000432883 NADP+ + 0.179414 L-Phenylalanine + 0.214074 L-Proline + 0.000215957 Pyridoxal 5'-phosphate + 0.000215957 Riboflavin + 0.208977 L-Serine + 0.004201 Sulfate + 0.000215957 5,6,7,8-Tetrahydrofolate + 0.000215957 Thiamine diphosphate + 0.245675 L-Threonine + 0.0550478 L-Tryptophan + 0.133541 L-Tyrosine + 0.0968419 Undecaprenyl-diphospho-N-acetylmuramoyl-(N-acetylglucosamine)-L-ala-D-glu-meso-2,6-diaminopimeloyl-D-ala-D-ala + 0.139553 UTP + 0.409798 L-Valine + 0.000330231 Zinc => 52.2462 ADP + 52.2462 H+ + 52.242 Phosphate + 0.749462 Diphosphate  (cytosol)

4. CYSS2, EC 2.5.1.47
   O-Acetyl-L-serine + Thiosulfate => Acetate + S-Sulfo-L-cysteine  (cytosol)
   Genes: WP_087868142.1

5. 3 hydroxyacyl CoA dehydratase  3 hydroxydodecanoyl CoA
   (S)-3-Hydroxydodecanoyl-CoA <=> H2O + Trans Dodec 2 enoyl CoA  (cytosol)

6. Glutaredoxin reductase, EC 1.8.4.2
   Glutaredoxin (oxidized) + 2 Reduced glutathione => Glutaredoxin (reduced) + Oxidized glutathione  (cytosol)
   Genes: WP_087870069.1

7. 3-ketoacyl-CoA thiolase, EC 2.3.1.9
   3-Oxododecanoyl-CoA + CoA => Acetyl-CoA + Decanoyl-CoA (n-C10:0CoA)  (cytosol)

Genes: WP_087868225.1, WP_087868142.1, WP_087870069.1, WP_087868819.1